A KEGG organism pathway
Organism: Gottschalkiaceae bacterium SANA (Prokaryotes > Bacteria > other Bacillota > unclassified Gottschalkiaceae)
Genes are placed on KEGG's reference pathway by orthology. The organism may not use every step.
Only part of this genome's gene assignments is listed here.

## Reactions
  (Indol-3-yl)acetamide => Indole-3-acetate. (Indol-3-yl)acetamide + H2O <=> Indole-3-acetate + Ammonia (R03096, EC 3.5.1.4). Catalysed by amidase: SANA_04420.
  2-Oxoadipate => Glutaryl-CoA. 2-Oxoadipate + CoA + NAD+ <=> Glutaryl-CoA + CO2 + NADH + H+ (R01933, EC 1.2.1.-). Catalysed by dihydrolipoyl dehydrogenase: lpdA_1 (SANA_03240), lpdA_2 (SANA_06130), lpdA_3 (SANA_10410), lpdA_4 (SANA_32140).
  Acetoacetyl-CoA => Acetyl-CoA. 2 Acetyl-CoA <=> CoA + Acetoacetyl-CoA (R00238, EC 2.3.1.9). Catalysed by acetyl-CoA C-acetyltransferase: SANA_29710.

Name of this pathway: Tryptophan metabolism - Gottschalkiaceae bacterium SANA
KEGG pathway gbx00380
Class: Metabolism > Amino acid metabolism
